UMP biosynthesis via salvage pathway in Celerinatantimonas diazotrophica

Class: Pyrimidine metabolism. Proteins placed by automatic annotation (unreviewed entries).

Sub-pathway: UMP from uridine
Step 1 of 1: uridine/cytidine kinase (EC 2.7.1.48). Genes: udk (EV690_3566, A0A4R1J958)
  cytidine + ATP = CMP + ADP + H(+) [RHEA:24674]
  uridine + ATP = UMP + ADP + H(+) [RHEA:16825]

Sub-pathway: uracil from uridine (phosphorylase route)
Step 1 of 1: uridine phosphorylase (EC 2.4.2.3); pyrimidine-nucleoside phosphorylase (EC 2.4.2.2). Genes: EV690_1290 (A0A4R1K4R5)
  uridine + phosphate = alpha-D-ribose 1-phosphate + uracil [RHEA:24388]

Sub-pathway: UMP from uracil
Step 1 of 1: uracil phosphoribosyltransferase (EC 2.4.2.9). Genes: upp (EV690_0856, A0A4R1K469)
  UMP + diphosphate = 5-phospho-alpha-D-ribose 1-diphosphate + uracil [RHEA:13017]
